Organism: Sorghum bicolor
Source: MapMan bin assignment (PLAZA 5.0)

Genes assigned to this bin (4):
LOC8056956, LOC8080241, LOC110436238, LOC8056955

MapMan bin: Solute transport > carrier-mediated transport > MFS superfamily > N-acetylglucosamine transporter (NGT)
Identifier: 24.2.2.11
Parent bin: Solute transport > carrier-mediated transport > MFS superfamily
